Organism: Coffea canephora
Source: MapMan bin assignment (PLAZA 5.0)

Genes assigned to this bin (1):
- Cc10_g16400

MapMan bin: Nucleotide metabolism > pyrimidines > de novo biosynthesis > carbamoyl phosphate synthetase heterodimer > large subunit
Identifier: 6.2.1.1.1
Parent bin: Nucleotide metabolism > pyrimidines > de novo biosynthesis > carbamoyl phosphate synthetase heterodimer
